# Solute transport > carrier-mediated transport > APC superfamily > SulP family > molybdate transporter (MOT)

Organism: Petunia axillaris
Source: MapMan bin assignment (PLAZA 5.0)

Genes assigned to this bin (3):
- Peaxi162Scf00003g03332
- Peaxi162Scf01093g00002
- Peaxi162Scf00015g00058

Identifier: 24.2.3.1.2
Parent bin: Solute transport > carrier-mediated transport > APC superfamily > SulP family
